Cytoskeleton organisation > microfilament network > actin polymerisation > Arp2/3 actin polymerization initiation complex > component Arp3
Zoysia japonica ssp. nagirizaki, MapMan bin assignment (PLAZA 5.0)

Identifier: 20.2.2.1.2
Parent bin: Cytoskeleton organisation > microfilament network > actin polymerisation > Arp2/3 actin polymerization initiation complex

Genes assigned to this bin (1):
- Zjn_sc00037.1.g02450.1.am.mkhc
